Biotin biosynthesis in Marilutibacter aestuarii

Class: Cofactor biosynthesis. Proteins placed by automatic annotation (unreviewed entries).

Sub-pathway: 7,8-diaminononanoate from 8-amino-7-oxononanoate (SAM route)
Step 1 of 1: adenosylmethionine--8-amino-7-oxononanoate transaminase (EC 2.6.1.62). Genes: bioA (FKV25_07135, A0A508ACA0)
  (8S)-8-amino-7-oxononanoate + S-adenosyl-L-methionine = S-adenosyl-4-methylsulfanyl-2-oxobutanoate + (7R,8S)-7,8-diammoniononanoate [RHEA:16861]

Sub-pathway: biotin from 7,8-diaminononanoate
Step 1 of 2: dethiobiotin synthase (EC 6.3.3.3). Genes: bioD (FKV25_10015, A0A508A7V9)
  (7R,8S)-7,8-diammoniononanoate + CO2 + ATP = (4R,5S)-dethiobiotin + ADP + phosphate + 3 H(+) [RHEA:15805]
Step 2 of 2: biotin synthase (EC 2.8.1.6). Genes: bioB (FKV25_07505, A0A508A7D7)
  (4R,5S)-dethiobiotin + (sulfur carrier)-SH + 2 reduced [2Fe-2S]-[ferredoxin] + 2 S-adenosyl-L-methionine = (sulfur carrier)-H + biotin + 2 5'-deoxyadenosine + 2 L-methionine + 2 oxidized [2Fe-2S]-[ferredoxin] [RHEA:22060]

Not placed at a step:
Member: 8-amino-7-oxononanoate synthase (EC 2.3.1.47). Genes: bioF (FKV25_02595, A0A508AMM0)
  6-carboxyhexanoyl-[ACP] + L-alanine + H(+) = (8S)-8-amino-7-oxononanoate + holo-[ACP] + CO2 [RHEA:42288]
Member: pimeloyl-[acyl-carrier protein] methyl ester esterase (EC 3.1.1.85). Genes: bioH (FKV25_02585, A0A508ANI0)
  6-carboxyhexanoyl-[ACP] methyl ester + H2O = 6-carboxyhexanoyl-[ACP] + methanol + H(+) [RHEA:42700]
